MapMan bin: Protein modification > ADP-ribosylation > poly(ADP-ribose) glycohydrolase (PARG)
Species: Tripterygium wilfordii
Database: MapMan bin assignment (PLAZA 5.0)
Identifier: 18.5.2
Parent bin: Protein modification > ADP-ribosylation

Genes assigned to this bin (1):
- TWI63G1020
